# Benzoate degradation - Sulfurisphaera javensis
KEGG pathway sjv00362
Organism: Sulfurisphaera javensis (Prokaryotes > Archaea > Thermoproteota > Sulfurisphaera)
Genes are placed on KEGG's reference pathway by orthology. The organism may not use every step.
Only part of this genome's gene assignments is listed here.
Class: Metabolism > Xenobiotics biodegradation and metabolism

Reactions:
* Crotonoyl-CoA => (S)-3-Hydroxybutanoyl-CoA. (S)-3-Hydroxybutanoyl-CoA <=> Crotonoyl-CoA + H2O (R03026, EC 4.2.1.17). Catalysed by enoyl-CoA hydratase: SJAV_07870.
* Acetoacetyl-CoA => Acetyl-CoA. 2 Acetyl-CoA <=> CoA + Acetoacetyl-CoA (R00238, EC 2.3.1.9). Catalysed by acetyl-CoA C-acetyltransferase: SJAV_02430, SJAV_02440, SJAV_07850, SJAV_10420, SJAV_10600, SJAV_15240, SJAV_23120.
